EMBL GEMs Desulfurobacterium thermolithotrophum DSM 11699, a genome-scale metabolic model of Desulfurobacterium thermolithotrophum DSM 11699: subsystems with one or two reactions
The model file names no subsystems; reactions are grouped by the subsystem or pathway that their identifiers have in BiGG, VMH, KEGG or MetaCyc, so a group may be only a fragment of its pathway.

Tyrosine metabolism
- 5-Carboxymethyl-2-hydroxymuconate => 5-Carboxy-2-oxohept-3-enedioate in the cytosol. 5 carboxymethyl 2 hydroxymuconate delta isomerase (EC 5.3.3.10), no gene assigned.

Nucleotides
- DAMP + DATP <=> 2 DADP in the cytosol. Adenylate kinase (d form), encoded by WP_013637831.1.
- ATP + H+ + Sulfate => Adenosine 5'-phosphosulfate + Diphosphate in the cytosol. Sulfate adenylyltransferase (EC 2.7.7.4), encoded by WP_013638934.1.

Thiamine metabolism
- 5-amino-1-(5-phospho-D-ribosyl)imidazole + 2 H+ => 4-Amino-5-hydroxymethyl-2-methylpyrimidine + Glycolaldehyde + Phosphate in the cytosol. 4 amino 5 hydroxymethyl 2 methylpyrimidine synthetase, no gene assigned.

Tryptophan metabolism
- H2O + Nicotinamide adenine dinucleotide + Indole 3 acetaldehyde => 2 H+ + Nicotinamide adenine dinucleotide - reduced + Indole 3 acetate in the cytosol. Aldehyde dehydrogenase (indole-3-acetaldehyde, NAD) (EC 1.2.1.3), no gene assigned.

Methionine Salvage
- H2O + 2,3-diketo-5-methylthio-1-phosphopentane => Phosphate + 1,2-Dihydroxy-5-(methylthio)pent-1-en-3-one in the cytosol. Enolase-phosphatase E1 (EC 3.1.3.77), no gene assigned.
- O2 + 1,2-Dihydroxy-5-(methylthio)pent-1-en-3-one => Formate + 2 H+ + 2-keto-4-methylthiobutyrate in the cytosol. 1;2-dihydroxy-3-keto-5-methylthiopentene dioxygenase (EC 1.13.11.54), no gene assigned.

Coenzymes and prosthetic groups
- Dethiobiotin + 2 Sulfur => Biotin + H+ + Hydrogen sulfide in the cytosol. Biotin synthase (EC 2.8.1.6), encoded by WP_013638656.1.

Aromatic Compound degradation
- H2O + Nicotinamide adenine dinucleotide + Benzaldehyde => 2 H+ + Nicotinamide adenine dinucleotide - reduced + Benzoate in the cytosol. Benzaldehyde dehydrogenase (EC 1.2.1.29), encoded by WP_013637935.1.
- H2O + Nicotinamide adenine dinucleotide + 4-Hydroxybenzaldehyde => 4-Hydroxybenzoate + 2 H+ + Nicotinamide adenine dinucleotide - reduced in the cytosol. VNDH 2 (EC 1.2.1.64), encoded by WP_013637935.1.

Pyrimidine metabolism
- DCMP + H+ + H2O <=> DUMP + Ammonium in the cytosol. DCMP deaminase (EC 3.5.4.12), encoded by WP_013638321.1.

Fatty Acid Metabolism
- H+ + Nicotinamide adenine dinucleotide phosphate - reduced + O2 + Stearoyl-CoA (n-C18:0CoA) => 2 H2O + Nicotinamide adenine dinucleotide phosphate + Octadecenoyl-CoA (n-C18:1CoA) in the cytosol. Stearoyl CoA desaturase  n C180CoA   n C181CoA (EC 1.14.19.1), no gene assigned.

Folate biosynthesis
- Dihydroneopterin => Glycolaldehyde + 2 Amino 4 hydroxy 6 hydroxymethyl 7 8 dihydropteridine in the cytosol. Dihydroneopterin aldolase, encoded by WP_013637952.1.
- 4-Aminobenzoate + 2 Amino 4 hydroxy 6 hydroxymethyl 7 8 dihydropteridine => Dihydropteroate + H2O in the cytosol. Dihydropteroate synthase, encoded by WP_013637952.1.

Riboflavin metabolism
- GTP + 3 H2O => Formate + 2 H+ + Diphosphate + 2 5 Diamino 6 hydroxy 4 5 phosphoribosylamino pyrimidine in the cytosol. GTP cyclohydrolase II, encoded by WP_052296550.1.
- H+ + H2O + 2 5 Diamino 6 hydroxy 4 5 phosphoribosylamino pyrimidine => 5-Amino-6-(5'-phosphoribosylamino)uracil + Ammonium in the cytosol. Diaminohydroxyphosphoribosylaminopyrimidine deaminase, encoded by WP_013638872.1.

Fructose and mannose metabolism
- D-Fructose 1-phosphate <=> Dihydroxyacetone phosphate + D-Glyceraldehyde in the cytosol. D Fructose 1 phosphate D glyceraldehyde 3 phosphate lyase (EC 4.1.2.13), encoded by WP_013637936.1.

Wood Ljungadhl Pathway
- CO2 + H+ + Ferredoxin (reduced form 4:2) => Formate + Ferredoxin (oxidized form 4:2) in the cytosol. Formate Dehydrogenase(Ferredoxin dependent), encoded by WP_013638921.1.

Central Metabolism
- Menaquinone 8 [cytosol] + Succinate [cytosol] + 2 H+ [periplasm] => Fumarate [cytosol] + 2 H+ [cytosol] + Menaquinol 8 [cytosol]. Fumarate reductase / succinate dehydrogenase (irreversible) (periplasmic, membrane potential dissipating), encoded by WP_013638057.1 and WP_013638058.1 and WP_013638059.1.
- ATP + Phosphate + Pyruvate => AMP + H+ + Phosphoenolpyruvate + Diphosphate in the cytosol. Pyruvate,phosphate dikinase. (EC 2.7.9.1), encoded by WP_013638964.1.

Membrane Metabolism
- 5 L Glutamyl L alanine => L-Alanine + 5-Oxoproline in the cytosol. GGLUCT2, no gene assigned.

Carbohydrates and related molecules
- 2 Glyoxylate + H+ => CO2 + 2 Hydroxy 3 oxopropanoate in the cytosol. Glyoxalate carboligase (EC 4.1.1.47), no gene assigned.
- (R)-Glycerate + Nicotinamide adenine dinucleotide <=> H+ + Nicotinamide adenine dinucleotide - reduced + 2 Hydroxy 3 oxopropanoate in the cytosol. 2 hydroxy 3 oxopropionate reductase  NAD (EC 1.1.1, 1.1.1.60), no gene assigned.

Glyoxylate and dicarboxylate metabolism
- Glycolate + O2 => Glyoxylate + Hydrogen peroxide in the cytosol. Glycolate oxidase (EC 1.1.3.15), encoded by WP_013638158.1.
- Glyoxylate + H2O + O2 => H+ + Hydrogen peroxide + Oxalate in the cytosol. Glyoxylate dehydrogenase (EC 1.2.3.5), no gene assigned.

Glyoxylate Metabolism
- ATP + (R)-Glycerate => 3-Phospho-D-glycerate + ADP + H+ in the cytosol. Glycerate kinase (EC 2.7.1.31), no gene assigned.

Methylglyoxal Metabolism
- H2O + (R)-S-Lactoylglutathione => Reduced glutathione + H+ + D-Lactate in the cytosol. Hydroxyacylglutathione hydrolase (EC 3.1.2.6), encoded by WP_013637754.1.
- Dihydroxyacetone phosphate => Methylglyoxal + Phosphate in the cytosol. Methylglyoxal synthase (EC 4.2.3.3), spontaneous (no gene).

Calvin cycle/Pentose phosphate pathway
- (R)-S-Lactoylglutathione <=> Reduced glutathione + Methylglyoxal in the cytosol. Glyoxalase I; Ni-dependent (EC 4.4.1.5), no gene assigned.

Purine metabolism
- Guanosine + H2O => Guanine + D-Ribose in the cytosol. Gnnuc (EC 3.2.2.8), no gene assigned.

Other Amino Acid Metabolism
- L-Alanine + Reduced glutathione => Cys-Gly + 5 L Glutamyl L alanine in the cytosol. G glutamyltransferase (EC 2.3.2.2), no gene assigned.

Nitrogen metabolism
- CO2 + H2O <=> Carbonic acid in the cytosol. Carboxylic acid dissociation, encoded by WP_083801999.1.
- 4 H+ [cytosol] + Nitrate [cytosol] + 2 Ferrocytochrome C [cytosol] => H2O [cytosol] + Nitrite [cytosol] + 2 H+ [periplasm] + 2 Ferricytochrome c [cytosol]. Nitrate reductase (Cytochrome c) periplasmic, no gene assigned.

Butanoate metabolism
- CO2 + H2O <=> H+ + Bicarbonate in the cytosol. HCO3 equilibration reaction (EC 4.2.1.1), encoded by WP_083801999.1 (can also be spontaneous).

Polyprenyl Metabolism
- 2-C-methyl-D-erythritol 2,4-cyclodiphosphate + H+ => 1-hydroxy-2-methyl-2-(E)-butenyl 4-diphosphate + H2O in the cytosol. 2C-methyl-D-erythritol 2,4 cyclodiphosphate dehydratase, encoded by WP_013638708.1.

Inositol phosphate metabolism
- D-Glucose 6-phosphate => 1D-myo-Inositol 1-phosphate in the cytosol. Myo Inositol 1 phosphate synthase (EC 5.5.1.4), encoded by WP_013638790.1.

Nicotinate and nicotinamide metabolism
- H+ + Nicotinate + 5-Phospho-alpha-D-ribose 1-diphosphate => Nicotinate D-ribonucleotide + Diphosphate in the cytosol. NAPRTase (EC 2.4.2.11), encoded by WP_013638021.1.

Other
- H+ + Ammonia <=> Ammonium in the cytosol. Ammomnium proton dissociation, spontaneous (no gene).

Biomass and maintenance functions
- ATP + H2O => ADP + H+ + Phosphate in the cytosol. Nucleoside-triphosphatase (ATP) (EC 3.6.4.9), encoded by WP_013637944.1 or WP_013638629.1.
- ATP + H2O => ADP + H+ + Phosphate in the cytosol. ATP maintenance requirement (EC 3.6.1.15, 3.6.1.3, 3.6.1.5), spontaneous (no gene).

Glutathione metabolism
- ATP + 2 H2O + 5-Oxoproline => ADP + L-Glutamate + H+ + Phosphate in the cytosol. 5-Oxoproline amidohydrolase (ATP-hydrolysing) (ir) (EC 3.5.2.9), encoded by WP_013637711.1 or WP_013637714.1.

Sulfur metabolism
- H2O + 3'-Phosphoadenylyl sulfate => 2 H+ + Adenosine 3',5'-bisphosphate + Sulfate in the cytosol. PAPSSH (EC 3.6.2.2), no gene assigned.

TCA cycle
- ATP + Bicarbonate + Pyruvate => ADP + H+ + Oxaloacetate + Phosphate in the cytosol. Pyruvate carboxylase (EC 6.4.1.1), encoded by WP_013637801.1 or WP_013638931.1 or (WP_013638931.1 and WP_013638932.1).

Anaplerotic Reactions
- H2O + Diphosphate => H+ + 2 Phosphate in the cytosol. Inorganic diphosphatase (EC 3.6.1.1), encoded by WP_013638205.1 or WP_013638603.1 or WP_013638911.1 or WP_013638920.1 or WP_013639104.1.
- H2O + Inorganic triphosphate => H+ + Phosphate + Diphosphate in the cytosol. Inorganic triphosphatase (EC 3.6.1.25), encoded by WP_013638205.1 or WP_013638603.1 or WP_013639104.1.

Respiration
- ATP + Diphosphate => ADP + Inorganic triphosphate in the cytosol. Polyphosphate kinase, encoded by WP_013638604.1.

Nucleotides and nucleic acids
- ATP + N2-Formyl-N1-(5-phospho-D-ribosyl)glycinamide + L-Glutamine + H2O => ADP + 2-(Formamido)-N1-(5-phospho-D-ribosyl)acetamidine + L-Glutamate + 2 H+ + Phosphate in the cytosol. Phosphoribosylformylglycinamidine synthase (EC 6.3.5.3), encoded by WP_013638325.1 and WP_013638326.1 and WP_013638624.1.
- ATP + 2-(Formamido)-N1-(5-phospho-D-ribosyl)acetamidine => ADP + 5-amino-1-(5-phospho-D-ribosyl)imidazole + H+ + Phosphate in the cytosol. Phosphoribosylaminoimidazole synthetase (EC 6.3.3.1), encoded by WP_013638783.1.

Vitamin B6 metabolism
- O2 + Pyridoxine => Hydrogen peroxide + Pyridoxal in the cytosol. Pyridoxine oxidase (EC 1.4.3.5), encoded by WP_013638489.1.

Alanine, aspartate and glutamate metabolism
- Pyruvate + L-Serine <=> L-Alanine + Hydroxypyruvate in the cytosol. Serine-pyruvate aminotransferase (EC 2.6.1.51), encoded by WP_013637716.1.

Lipopolysaccharide biosynthesis
- DTDP-L-rhamnose + Nicotinamide adenine dinucleotide phosphate <=> DTDP-4-dehydro-6-deoxy-L-mannose + H+ + Nicotinamide adenine dinucleotide phosphate - reduced in the cytosol. DTDP-4-dehydrorhamnose reductase (EC 1.1.1.133), encoded by WP_013638956.1.